# LRFN3
Organism: Sus scrofa

Receptors in cell-cell communication lists:
LRFN3: listed by ConnectomeDB2025; inferred from the human pair; PMID 18227064